Organism: Citrus clementina
Source: MapMan bin assignment (PLAZA 5.0)

Genes assigned to this bin (1):
- LOC18053557 (nicotinate-nucleotide pyrophosphorylase [carboxylating], chloroplastic)

MapMan bin: Coenzyme metabolism > NAD/NADP biosynthesis > de-novo pathway > quinolinate phosphoribosyl transferase
Identifier: 7.9.1.3
Parent bin: Coenzyme metabolism > NAD/NADP biosynthesis > de-novo pathway
